L-valine biosynthesis in Boudabousia tangfeifanii

Class: Amino-acid biosynthesis. Proteins placed by automatic annotation (unreviewed entries).

Sub-pathway: L-valine from pyruvate
Step 4 of 4: branched-chain-amino-acid transaminase (EC 2.6.1.42). Genes: BK816_02945 (A0A1D9MJ59)
  L-valine + 2-oxoglutarate = 3-methyl-2-oxobutanoate + L-glutamate [RHEA:24813]
  L-leucine + 2-oxoglutarate = 4-methyl-2-oxopentanoate + L-glutamate [RHEA:18321]
  L-isoleucine + 2-oxoglutarate = (S)-3-methyl-2-oxopentanoate + L-glutamate [RHEA:24801]
